Iron-sulfur cluster biosynthesis in Zooshikella ganghwensis

Class: Cofactor biosynthesis. Proteins placed by automatic annotation (unreviewed entries).

Member: cysteine desulfurase (EC 2.8.1.7). Genes: iscS (B9G39_05590, A0A4P9VIC2)
  (sulfur carrier)-H + L-cysteine = (sulfur carrier)-SH + L-alanine [RHEA:43892]
